MapMan bin: Protein biosynthesis > ribosome biogenesis > small ribosomal subunit (SSU) > SSU proteome > component RPS9
Species: Physcomitrium patens
Database: MapMan bin assignment (PLAZA 5.0)
Identifier: 17.1.3.1.10
Parent bin: Protein biosynthesis > ribosome biogenesis > small ribosomal subunit (SSU) > SSU proteome

Genes assigned to this bin (6):
- LOC112283134 (small ribosomal subunit protein uS4z)
- Pp3c3_23720
- Pp3c4_15290
- LOC112290887 (small ribosomal subunit protein uS4z)
- LOC112278369 (small ribosomal subunit protein uS4z)
- LOC112289624 (small ribosomal subunit protein uS4z)
